Organism: Cellulomonas aerilata. Proteins placed by automatic annotation (unreviewed entries).

Sub-pathway: 1,4-dihydroxy-2-naphthoate from chorismate
Step 2 of 7: 2-succinyl-5-enolpyruvyl-6-hydroxy-3-cyclohexene-1-carboxylic-acid synthase (EC 2.2.1.9). Genes: menD (CAE01nite_05270, A0A512D8I2)
  isochorismate + 2-oxoglutarate + H(+) = 5-enolpyruvoyl-6-hydroxy-2-succinyl-cyclohex-3-ene-1-carboxylate + CO2 [RHEA:25593]
Step 4 of 7: o-succinylbenzoate synthase (EC 4.2.1.113). Genes: menC (CAE01nite_05260, A0A512D8L7)
  (1R,6R)-6-hydroxy-2-succinyl-cyclohexa-2,4-diene-1-carboxylate = 2-succinylbenzoate + H2O [RHEA:10196]
Step 6 of 7: 1,4-dihydroxy-2-naphthoyl-CoA synthase (EC 4.1.3.36). Genes: menB (CAE01nite_05250, A0A512D935)
  2-succinylbenzoyl-CoA + H(+) = 1,4-dihydroxy-2-naphthoyl-CoA + H2O [RHEA:26562]

Pathway: 1,4-dihydroxy-2-naphthoate biosynthesis (quinol/quinone metabolism) in Cellulomonas aerilata.
